Organism: Kitasatospora aureofaciens. Proteins placed by automatic annotation (unreviewed entries).

Other members. Genes: HS99_0039355 (A0A1E7MXM3)

Pathway: mycobactin biosynthesis (siderophore biosynthesis) in Kitasatospora aureofaciens.
